Pyruvate oxidation in Pelosinus fermentans JBW45

Genome GCF_000271665.2 (Negativicutes); 8 of 10 orthologous groups present.

- AcoB, Pyruvate/2-oxoglutarate/acetoin dehydrogenase complex, dehydrogenase (E1) component, beta subunit (COG0022; EC 1.2.4.1): JBW_RS04675 (WP_007931606.1, 322 aa), JBW_RS04770 (WP_200897032.1, 324 aa)
- AceF, Pyruvate/2-oxoglutarate dehydrogenase complex, dihydrolipoamide acyltransferase (E2) component (COG0508; EC 2.3.1.12): JBW_RS04680 (WP_007955524.1, 407 aa), JBW_RS04775 (WP_007960839.1, 429 aa)
- PorA, Pyruvate:ferredoxin oxidoreductase or related 2-oxoacid:ferredoxin oxidoreductase, alpha subunit (COG0674; EC 1.2.7.1): JBW_RS06525 (WP_007956888.1, 1176 aa), JBW_RS06675 (WP_007956846.1, 375 aa), JBW_RS10685 (WP_007952916.1, 1174 aa), JBW_RS13270 (WP_007955327.1, 356 aa), JBW_RS14545 (WP_007957706.1, 1180 aa), JBW_RS17250 (WP_007956012.1, 585 aa), JBW_RS17400 (WP_007956081.1, 1170 aa)
- PorB, Pyruvate:ferredoxin oxidoreductase or related 2-oxoacid:ferredoxin oxidoreductase, beta subunit (COG1013; EC 1.2.7.1): JBW_RS06525 (WP_007956888.1, 1176 aa), JBW_RS06680 (WP_007956845.1, 272 aa), JBW_RS10685 (WP_007952916.1, 1174 aa), JBW_RS13265 (WP_007955325.1, 248 aa), JBW_RS14545 (WP_007957706.1, 1180 aa), JBW_RS17255 (WP_007956016.1, 287 aa), JBW_RS17400 (WP_007956081.1, 1170 aa)
- PorG, Pyruvate:ferredoxin oxidoreductase or related 2-oxoacid:ferredoxin oxidoreductase, gamma subunit (COG1014; EC 1.2.7.1): JBW_RS06525 (WP_007956888.1, 1176 aa), JBW_RS06685 (WP_007956844.1, 175 aa), JBW_RS10685 (WP_007952916.1, 1174 aa), JBW_RS12655 (WP_007952538.1, 195 aa), JBW_RS13260 (WP_007955318.1, 179 aa), JBW_RS14545 (WP_007957706.1, 1180 aa), JBW_RS17250 (WP_007956012.1, 585 aa), JBW_RS17400 (WP_007956081.1, 1170 aa), JBW_RS18410 (WP_007960445.1, 196 aa)
- AcoA, TPP-dependent pyruvate or acetoin dehydrogenase subunit alpha (COG1071; EC 1.2.4.1): JBW_RS04670 (WP_007955525.1, 321 aa), JBW_RS04765 (WP_007960841.1, 319 aa)
- PorD, Pyruvate:ferredoxin oxidoreductase or related 2-oxoacid:ferredoxin oxidoreductase, delta subunit (COG1144; EC 1.2.7.1): JBW_RS06525 (WP_007956888.1, 1176 aa)
- PflD, Pyruvate-formate lyase (COG1882; EC 2.3.1.54): JBW_RS04870 (WP_235334142.1, 816 aa), JBW_RS15265 (WP_007954514.1, 801 aa), JBW_RS15310 (WP_007954504.1, 784 aa), JBW_RS15920 (WP_007958232.1, 789 aa), JBW_RS20725 (WP_007960342.1, 743 aa), JBW_RS20895 (WP_007960286.1, 791 aa)
Not found in this genome: AceE (COG2609), PDC1 (COG3961)
